Organism: Delphinapterus leucas. Proteins placed by automatic annotation (unreviewed entries).

Member: galactosylceramidase (EC 3.2.1.46); glucosylceramidase (EC 3.2.1.45). Genes: GBA (A0A2Y9LZW6)
  a beta-D-galactosyl-(1<->1')-N-acylsphing-4-enine + H2O = D-galactose + an N-acylsphing-4-enine [RHEA:14297]
  1-(beta-D-galactosyl)-N-dodecanoylsphing-4-enine + cholesterol = cholesteryl 3-beta-D-galactoside + N-dodecanoylsphing-4-enine [RHEA:70255]
  a beta-D-galactosyl-(1<->1')-N-acylsphing-4-enine + cholesterol = cholesteryl 3-beta-D-galactoside + an N-acylsphing-4-enine [RHEA:70235]
  beta-D-glucosyl-N-(9Z-octadecenoyl)-sphing-4E-enine + cholesterol = N-(9Z-octadecenoyl)-sphing-4-enine + cholesteryl 3-beta-D-glucoside [RHEA:58324]
  a beta-D-glucosyl-(1<->1')-N-acylsphing-4-enine + H2O = an N-acylsphing-4-enine + D-glucose [RHEA:13269]
  a beta-D-glucosyl-(1<->1')-N-acylsphing-4-enine + cholesterol = cholesteryl 3-beta-D-glucoside + an N-acylsphing-4-enine [RHEA:58264]
  cholesteryl 3-beta-D-glucoside + H2O = cholesterol + D-glucose [RHEA:11956]
  beta-D-glucosyl-N-dodecanoylsphing-4-enine + cholesterol = N-dodecanoylsphing-4-enine + cholesteryl 3-beta-D-glucoside [RHEA:70307]
  beta-D-glucosyl-N-octanoylsphing-4E-enine + cholesterol = N-octanoylsphing-4-enine + cholesteryl 3-beta-D-glucoside [RHEA:70303]
  beta-D-glucosyl-(1<->1')-N-(15Z-tetracosenoyl)-sphing-4-enine + cholesterol = N-(15Z-tetracosenoyl)-sphing-4-enine + cholesteryl 3-beta-D-glucoside [RHEA:70315]
  a beta-D-xylosyl-(1<->1')-N-acylsphing-4-enine + cholesterol = cholesteryl 3-beta-D-xyloside + an N-acylsphing-4-enine [RHEA:70239]
  beta-D-glucosyl-(1<->1)-N-octadecanoylsphing-4-enine + cholesterol = cholesteryl 3-beta-D-glucoside + N-octadecanoylsphing-4-enine [RHEA:70311]
  beta-D-xylosyl-(1<->1')-N-(9Z-octadecenoyl)-sphing-4-enine + cholesterol = cholesteryl 3-beta-D-xyloside + N-(9Z-octadecenoyl)-sphing-4-enine [RHEA:70251]
Member: ferredoxin--NAD(P)(+) reductase (naphthalene dioxygenase ferredoxin-specific) (EC 1.18.1.7); ferredoxin--NADP(+) reductase (EC 1.18.1.2); adrenodoxin-NADP(+) reductase (EC 1.18.1.6). Genes: FDXR (A0A2Y9PEP2)
  2 reduced [2Fe-2S]-[ferredoxin] + NADP(+) + H(+) = 2 oxidized [2Fe-2S]-[ferredoxin] + NADPH [RHEA:20125]
  2 reduced [adrenodoxin] + NADP(+) + H(+) = 2 oxidized [adrenodoxin] + NADPH [RHEA:42312]
Member: cholesterol monooxygenase (side-chain-cleaving) (EC 1.14.15.6). Genes: LOC111177811 (A0A2Y9NX63)
  (20R,22R)-20,22-dihydroxycholesterol + 2 reduced [adrenodoxin] + O2 + 2 H(+) = 4-methylpentanal + pregnenolone + 2 oxidized [adrenodoxin] + 2 H2O [RHEA:34343]
  6 reduced [adrenodoxin] + cholesterol + 3 O2 + 6 H(+) = 4-methylpentanal + pregnenolone + 6 oxidized [adrenodoxin] + 4 H2O [RHEA:35739]
  2 reduced [adrenodoxin] + cholesterol + O2 + 2 H(+) = (22R)-hydroxycholesterol + 2 oxidized [adrenodoxin] + H2O [RHEA:34335]
Member: cholesterol monooxygenase (side-chain-cleaving) (EC 1.14.15.6). Genes: LOC111177811 (A0A2Y9NKT5)
  6 reduced [adrenodoxin] + cholesterol + 3 O2 + 6 H(+) = 4-methylpentanal + pregnenolone + 6 oxidized [adrenodoxin] + 4 H2O [RHEA:35739]
  2 reduced [adrenodoxin] + cholesterol + O2 + 2 H(+) = (22R)-hydroxycholesterol + 2 oxidized [adrenodoxin] + H2O [RHEA:34335]
  (20R,22R)-20,22-dihydroxycholesterol + 2 reduced [adrenodoxin] + O2 + 2 H(+) = 4-methylpentanal + pregnenolone + 2 oxidized [adrenodoxin] + 2 H2O [RHEA:34343]
Member. Genes: STAR (A0A2Y9NCF7)
  cholesterol(in) = cholesterol(out) [RHEA:39747]
Member: adrenodoxin-NADP(+) reductase (EC 1.18.1.6); ferredoxin--NAD(P)(+) reductase (naphthalene dioxygenase ferredoxin-specific) (EC 1.18.1.7); ferredoxin--NADP(+) reductase (EC 1.18.1.2). Genes: FDXR (A0A2Y9PHX1)
  2 reduced [adrenodoxin] + NADP(+) + H(+) = 2 oxidized [adrenodoxin] + NADPH [RHEA:42312]
  2 reduced [2Fe-2S]-[ferredoxin] + NADP(+) + H(+) = 2 oxidized [2Fe-2S]-[ferredoxin] + NADPH [RHEA:20125]
Member: glucosylceramidase (EC 3.2.1.45); galactosylceramidase (EC 3.2.1.46). Genes: GBA (A0A2Y9LZX0)
  a beta-D-glucosyl-(1<->1')-N-acylsphing-4-enine + cholesterol = cholesteryl 3-beta-D-glucoside + an N-acylsphing-4-enine [RHEA:58264]
  a beta-D-glucosyl-(1<->1')-N-acylsphing-4-enine + H2O = an N-acylsphing-4-enine + D-glucose [RHEA:13269]
  a beta-D-galactosyl-(1<->1')-N-acylsphing-4-enine + H2O = D-galactose + an N-acylsphing-4-enine [RHEA:14297]
  cholesteryl 3-beta-D-glucoside + H2O = cholesterol + D-glucose [RHEA:11956]
  a beta-D-galactosyl-(1<->1')-N-acylsphing-4-enine + cholesterol = cholesteryl 3-beta-D-galactoside + an N-acylsphing-4-enine [RHEA:70235]
  beta-D-glucosyl-N-(9Z-octadecenoyl)-sphing-4E-enine + cholesterol = N-(9Z-octadecenoyl)-sphing-4-enine + cholesteryl 3-beta-D-glucoside [RHEA:58324]
  1-(beta-D-galactosyl)-N-dodecanoylsphing-4-enine + cholesterol = cholesteryl 3-beta-D-galactoside + N-dodecanoylsphing-4-enine [RHEA:70255]
  beta-D-glucosyl-N-dodecanoylsphing-4-enine + cholesterol = N-dodecanoylsphing-4-enine + cholesteryl 3-beta-D-glucoside [RHEA:70307]
  beta-D-glucosyl-N-octanoylsphing-4E-enine + cholesterol = N-octanoylsphing-4-enine + cholesteryl 3-beta-D-glucoside [RHEA:70303]
  beta-D-glucosyl-(1<->1')-N-(15Z-tetracosenoyl)-sphing-4-enine + cholesterol = N-(15Z-tetracosenoyl)-sphing-4-enine + cholesteryl 3-beta-D-glucoside [RHEA:70315]
  beta-D-xylosyl-(1<->1')-N-(9Z-octadecenoyl)-sphing-4-enine + cholesterol = cholesteryl 3-beta-D-xyloside + N-(9Z-octadecenoyl)-sphing-4-enine [RHEA:70251]
  beta-D-glucosyl-(1<->1)-N-octadecanoylsphing-4-enine + cholesterol = cholesteryl 3-beta-D-glucoside + N-octadecanoylsphing-4-enine [RHEA:70311]
  a beta-D-xylosyl-(1<->1')-N-acylsphing-4-enine + cholesterol = cholesteryl 3-beta-D-xyloside + an N-acylsphing-4-enine [RHEA:70239]
Member: glucosylceramidase (EC 3.2.1.45); galactosylceramidase (EC 3.2.1.46). Genes: GBA (A0A2Y9M1R5)
  a beta-D-galactosyl-(1<->1')-N-acylsphing-4-enine + cholesterol = cholesteryl 3-beta-D-galactoside + an N-acylsphing-4-enine [RHEA:70235]
  1-(beta-D-galactosyl)-N-dodecanoylsphing-4-enine + cholesterol = cholesteryl 3-beta-D-galactoside + N-dodecanoylsphing-4-enine [RHEA:70255]
  beta-D-glucosyl-N-(9Z-octadecenoyl)-sphing-4E-enine + cholesterol = N-(9Z-octadecenoyl)-sphing-4-enine + cholesteryl 3-beta-D-glucoside [RHEA:58324]
  a beta-D-glucosyl-(1<->1')-N-acylsphing-4-enine + H2O = an N-acylsphing-4-enine + D-glucose [RHEA:13269]
  a beta-D-galactosyl-(1<->1')-N-acylsphing-4-enine + H2O = D-galactose + an N-acylsphing-4-enine [RHEA:14297]
  cholesteryl 3-beta-D-glucoside + H2O = cholesterol + D-glucose [RHEA:11956]
  a beta-D-glucosyl-(1<->1')-N-acylsphing-4-enine + cholesterol = cholesteryl 3-beta-D-glucoside + an N-acylsphing-4-enine [RHEA:58264]
  a beta-D-xylosyl-(1<->1')-N-acylsphing-4-enine + cholesterol = cholesteryl 3-beta-D-xyloside + an N-acylsphing-4-enine [RHEA:70239]
  beta-D-xylosyl-(1<->1')-N-(9Z-octadecenoyl)-sphing-4-enine + cholesterol = cholesteryl 3-beta-D-xyloside + N-(9Z-octadecenoyl)-sphing-4-enine [RHEA:70251]
  beta-D-glucosyl-(1<->1)-N-octadecanoylsphing-4-enine + cholesterol = cholesteryl 3-beta-D-glucoside + N-octadecanoylsphing-4-enine [RHEA:70311]
  beta-D-glucosyl-N-octanoylsphing-4E-enine + cholesterol = N-octanoylsphing-4-enine + cholesteryl 3-beta-D-glucoside [RHEA:70303]
  beta-D-glucosyl-(1<->1')-N-(15Z-tetracosenoyl)-sphing-4-enine + cholesterol = N-(15Z-tetracosenoyl)-sphing-4-enine + cholesteryl 3-beta-D-glucoside [RHEA:70315]
  beta-D-glucosyl-N-dodecanoylsphing-4-enine + cholesterol = N-dodecanoylsphing-4-enine + cholesteryl 3-beta-D-glucoside [RHEA:70307]

Pathway: cholesterol metabolism (steroid metabolism) in Delphinapterus leucas.
